PpGpp biosynthesis in Mobilicoccus pelagius NBRC 104925

Class: Purine metabolism. Proteins placed by automatic annotation (unreviewed entries).

Sub-pathway: ppGpp from GTP
Step 1 of 2: GTP diphosphokinase (EC 2.7.6.5). Genes: relA (MOPEL_021_00480, H5UPF3)
  GTP + ATP = guanosine 3'-diphosphate 5'-triphosphate + AMP [RHEA:22088]
